GDP-L-fucose biosynthesis via de novo pathway in Dissulfurirhabdus thermomarina

Class: Nucleotide-sugar biosynthesis. Proteins placed by automatic annotation (unreviewed entries).

Sub-pathway: GDP-L-fucose from GDP-alpha-D-mannose
Step 2 of 2: GDP-L-fucose synthase (EC 1.1.1.271). Genes: fcl (G3N55_11465, A0A6N9TVK4)
  GDP-beta-L-fucose + NADP(+) = GDP-4-dehydro-alpha-D-rhamnose + NADPH + H(+) [RHEA:18885]
